EMBL GEMs Streptomyces pathocidini NRRL B 24287: Nitrogen metabolism
Organism: Streptomyces pathocidini NRRL B 24287
10 reactions and 7 genes.
The model file names no subsystems; reactions are grouped by the subsystem or pathway that their identifiers have in BiGG, VMH, KEGG or MetaCyc, so a group may be only a fragment of its pathway.

- Agmatine + H2O -> H+ + Ammonium + N-Carbamoylputrescine in the cytosol. Agmatine deaminase (EC 3.5.3.12), no gene assigned.
- 2 H+ + 2 H2O + N-Carbamoylputrescine -> Bicarbonate + Ammonium + Putrescine in the cytosol. N-carbamoylputrescine amidohydrolase, encoded by WP_055470663.1.
- Allantoin + H2O -> Allantoate + H+ in the cytosol. Allantoinase (EC 3.5.2.5), encoded by WP_055472620.1 or WP_055473457.1 or WP_055474076.1.
- CO2 + 5,10-Methylenetetrahydrofolate + NADH + Ammonium -> Glycine + NAD+ + 5,6,7,8-Tetrahydrofolate in the cytosol. GLYCL 2 (EC 2.1.2.10), encoded by WP_055473485.1.
- CO2 + H2O <-> Carbonic acid in the cytosol. Carboxylic acid dissociation, encoded by WP_079101217.1.
- Ubiquinol-8 [cytosol] + Nitrate [periplasm] -> Ubiquinone-8 [cytosol] + H2O [periplasm] + Nitrite [periplasm]. Nitrate reductase (Ubiquinol-8), no gene assigned.
- 3 Ubiquinol-8 [cytosol] + 2 H+ [periplasm] + Nitrite [periplasm] -> 3 Ubiquinone-8 [cytosol] + 2 H2O [periplasm] + Ammonium [periplasm]. Nitrite Reductase (Ubiquinole-8, periplasm), no gene assigned.
- NADH + 2 Nitric oxide + 2 O2 -> H+ + NAD+ + 2 Nitrate in the cytosol. Nitric oxide dioxygenase (EC 1.14.12.17), encoded by WP_055470673.1.
- NADPH + 2 Nitric oxide + 2 O2 -> H+ + NADP+ + 2 Nitrate in the cytosol. Nitric oxide dioxygenase (EC 1.14.12.17), encoded by WP_055470673.1.
- 2 H+ + H2O + (-)-Ureidoglycolate -> CO2 + Glyoxylate + 2 Ammonium in the cytosol. Ureidoglycolate hydrolase (EC 3.5.3.19), no gene assigned.